Dimethylallyl diphosphate biosynthesis in Mycetocola manganoxydans

Class: Isoprenoid biosynthesis. Proteins placed by automatic annotation (unreviewed entries).

Sub-pathway: dimethylallyl diphosphate from (2E)-4-hydroxy-3-methylbutenyl diphosphate
Step 1 of 1: 4-hydroxy-3-methylbut-2-enyl diphosphate reductase (EC 1.17.7.4). Genes: ispH (D9V29_13455, A0A3L6ZLJ3)
  dimethylallyl diphosphate + 2 oxidized [2Fe-2S]-[ferredoxin] + H2O = (2E)-4-hydroxy-3-methylbut-2-enyl diphosphate + 2 reduced [2Fe-2S]-[ferredoxin] + 2 H(+) [RHEA:24825]
  isopentenyl diphosphate + 2 oxidized [2Fe-2S]-[ferredoxin] + H2O = (2E)-4-hydroxy-3-methylbut-2-enyl diphosphate + 2 reduced [2Fe-2S]-[ferredoxin] + 2 H(+) [RHEA:24488]

Sub-pathway: dimethylallyl diphosphate from isopentenyl diphosphate
Step 1 of 1: isopentenyl-diphosphate Delta-isomerase (EC 5.3.3.2). Genes: idi (D9V29_08870, A0A3L6ZTX9)
  isopentenyl diphosphate = dimethylallyl diphosphate [RHEA:23284]
